OPUNC04G05220 targets
Oryza punctata, PlantRegMap

Method: promoter scan with the factor's binding motif, no further support

Genes with the motif in their promoter (451):
EPlOPUG00000000100, EPlOPUG00000000254, EPlOPUG00000000256, EPlOPUG00000000291, EPlOPUG00000000357, EPlOPUG00000000419, EPlOPUG00000000446, EPlOPUG00000000573, EPlOPUG00000000638, EPlOPUG00000000713, EPlOPUG00000000722, EPlOPUG00000000816, EPlOPUG00000000817, EPlOPUG00000000912, EPlOPUG00000000924, EPlOPUG00000000936, EPlOPUG00000000941, EPlOPUG00000001012, EPlOPUG00000001034, EPlOPUG00000001084, EPlOPUG00000001198, EPlOPUG00000001347, EPlOPUG00000001428, EPlOPUG00000001602, EPlOPUG00000001603,
EPlOPUG00000001645, EPlOPUG00000001646, EPlOPUG00000001805, EPlOPUG00000002081, EPlOPUG00000002304, EPlOPUG00000002305, EPlOPUG00000002312, EPlOPUG00000002313, EPlOPUG00000002314, EPlOPUG00000002668, EPlOPUG00000002755, EPlOPUG00000002784, EPlOPUG00000002815, EPlOPUG00000002825, EPlOPUG00000002826, EPlOPUG00000002853, EPlOPUG00000002854, EPlOPUG00000002990, EPlOPUG00000003014, EPlOPUG00000003312, EPlOPUG00000003313, EPlOPUG00000003317, EPlOPUG00000003379, EPlOPUG00000003394, EPlOPUG00000003512,
EPlOPUG00000003731, EPlOPUG00000003746, EPlOPUG00000003759, EPlOPUG00000003918, EPlOPUG00000004078, EPlOPUG00000004169, EPlOPUG00000004281, EPlOPUG00000004282, EPlOPUG00000004339, EPlOPUG00000004686, EPlOPUG00000004725, EPlOPUG00000004728, EPlOPUG00000004979, EPlOPUG00000005020, EPlOPUG00000005169, EPlOPUG00000005206, OPUNC01G00910, OPUNC01G00930, OPUNC01G03200, OPUNC01G04260, OPUNC01G04810, OPUNC01G05260, OPUNC01G06180, OPUNC01G07000, OPUNC01G09370,
OPUNC01G13520, OPUNC01G14180, OPUNC01G15680, OPUNC01G15980, OPUNC01G17430, OPUNC01G17690, OPUNC01G19140, OPUNC01G19210, OPUNC01G19580, OPUNC01G19600, OPUNC01G20880, OPUNC01G21160, OPUNC01G21600, OPUNC01G21660, OPUNC01G22870, OPUNC01G23440, OPUNC01G23600, OPUNC01G23620, OPUNC01G25440, OPUNC01G25840, OPUNC01G27050, OPUNC01G28920, OPUNC01G33490, OPUNC01G33960, OPUNC01G34700,
OPUNC01G35190, OPUNC01G35760, OPUNC01G35780, OPUNC01G37150, OPUNC01G37340, OPUNC01G37920, OPUNC01G38440, OPUNC01G38990, OPUNC01G40910, OPUNC01G43060, OPUNC01G43120, OPUNC01G43690, OPUNC02G00120, OPUNC02G01160, OPUNC02G01170, OPUNC02G02140, OPUNC02G03090, OPUNC02G03660, OPUNC02G03990, OPUNC02G04080, OPUNC02G04910, OPUNC02G04960, OPUNC02G05490, OPUNC02G06930, OPUNC02G07220,
OPUNC02G08140, OPUNC02G08710, OPUNC02G09160, OPUNC02G09350, OPUNC02G09700, OPUNC02G10900, OPUNC02G11280, OPUNC02G11480, OPUNC02G11650, OPUNC02G11870, OPUNC02G12130, OPUNC02G14780, OPUNC02G15360, OPUNC02G16760, OPUNC02G17800, OPUNC02G18600, OPUNC02G19850, OPUNC02G20420, OPUNC02G21210, OPUNC02G22300, OPUNC02G23820, OPUNC02G25420, OPUNC02G29140, OPUNC02G29780, OPUNC02G29920,
OPUNC02G30470, OPUNC02G31640, OPUNC02G32490, OPUNC02G34510, OPUNC02G35150, OPUNC02G35160, OPUNC02G35340, OPUNC03G01190, OPUNC03G01570, OPUNC03G03510, OPUNC03G04980, OPUNC03G05480, OPUNC03G05820, OPUNC03G08230, OPUNC03G09280, OPUNC03G11080, OPUNC03G11330, OPUNC03G11840, OPUNC03G15100, OPUNC03G16460, OPUNC03G18040, OPUNC03G18530, OPUNC03G18600, OPUNC03G18890, OPUNC03G20790,
OPUNC03G21250, OPUNC03G21360, OPUNC03G22100, OPUNC03G24510, OPUNC03G24600, OPUNC03G24890, OPUNC03G27590, OPUNC03G28090, OPUNC03G28650, OPUNC03G29060, OPUNC03G30020, OPUNC03G30320, OPUNC03G30340, OPUNC03G30580, OPUNC03G31260, OPUNC03G31270, OPUNC03G31790, OPUNC03G34030, OPUNC03G34160, OPUNC03G34220, OPUNC03G34580, OPUNC03G35310, OPUNC03G37890, OPUNC04G00390, OPUNC04G00560,
OPUNC04G01180, OPUNC04G02580, OPUNC04G03830, OPUNC04G05530, OPUNC04G06600, OPUNC04G07570, OPUNC04G08380, OPUNC04G08910, OPUNC04G09070, OPUNC04G10240, OPUNC04G12520, OPUNC04G14720, OPUNC04G15390, OPUNC04G16880, OPUNC04G18830, OPUNC04G18930, OPUNC04G21100, OPUNC04G21170, OPUNC04G21580, OPUNC04G22120, OPUNC04G22160, OPUNC04G22280, OPUNC04G24260, OPUNC04G26960, OPUNC04G28540,
OPUNC05G00070, OPUNC05G00780, OPUNC05G01220, OPUNC05G01390, OPUNC05G01430, OPUNC05G02780, OPUNC05G04590, OPUNC05G06460, OPUNC05G07400, OPUNC05G08090, OPUNC05G08310, OPUNC05G08500, OPUNC05G09290, OPUNC05G09880, OPUNC05G10430, OPUNC05G10440, OPUNC05G12330, OPUNC05G12790, OPUNC05G13690, OPUNC05G16140, OPUNC05G16790, OPUNC05G17320, OPUNC05G18610, OPUNC05G20180, OPUNC05G24840,
OPUNC05G25100, OPUNC05G25230, OPUNC06G00510, OPUNC06G00600, OPUNC06G03200, OPUNC06G03310, OPUNC06G05320, OPUNC06G05510, OPUNC06G06610, OPUNC06G07290, OPUNC06G10420, OPUNC06G10780, OPUNC06G10790, OPUNC06G10870, OPUNC06G10900, OPUNC06G12520, OPUNC06G12650, OPUNC06G12870, OPUNC06G12890, OPUNC06G15730, OPUNC06G15850, OPUNC06G16180, OPUNC06G16260, OPUNC06G16660, OPUNC06G16960,
OPUNC06G17320, OPUNC06G18410, OPUNC06G22210, OPUNC06G22670, OPUNC06G23240, OPUNC07G00350, OPUNC07G00990, OPUNC07G02540, OPUNC07G02960, OPUNC07G04400, OPUNC07G04540, OPUNC07G06140, OPUNC07G06400, OPUNC07G07190, OPUNC07G10050, OPUNC07G10720, OPUNC07G11070, OPUNC07G11530, OPUNC07G11540, OPUNC07G11710, OPUNC07G13120, OPUNC07G13130, OPUNC07G13220, OPUNC07G13280, OPUNC07G13680,
OPUNC07G14770, OPUNC07G15050, OPUNC07G16070, OPUNC07G16210, OPUNC07G16270, OPUNC07G17470, OPUNC07G18040, OPUNC07G19300, OPUNC07G21960, OPUNC07G24340, OPUNC07G25160, OPUNC08G01570, OPUNC08G02480, OPUNC08G02730, OPUNC08G05120, OPUNC08G05240, OPUNC08G05450, OPUNC08G09080, OPUNC08G11020, OPUNC08G11230, OPUNC08G11450, OPUNC08G13060, OPUNC08G13290, OPUNC08G15260, OPUNC08G15970,
OPUNC08G16190, OPUNC08G17350, OPUNC08G17620, OPUNC08G18190, OPUNC08G18670, OPUNC08G18870, OPUNC08G18880, OPUNC08G19680, OPUNC08G19870, OPUNC08G20400, OPUNC08G21320, OPUNC08G21710, OPUNC08G21970, OPUNC08G22020, OPUNC08G22050, OPUNC09G00620, OPUNC09G02100, OPUNC09G02620, OPUNC09G03030, OPUNC09G03360, OPUNC09G03500, OPUNC09G03930, OPUNC09G05040, OPUNC09G05370, OPUNC09G05680,
OPUNC09G05930, OPUNC09G06420, OPUNC09G08240, OPUNC09G08970, OPUNC09G10530, OPUNC09G11170, OPUNC09G13020, OPUNC09G14150, OPUNC09G14580, OPUNC09G14760, OPUNC09G15070, OPUNC09G15110, OPUNC09G17100, OPUNC09G18220, OPUNC09G18280, OPUNC10G00390, OPUNC10G01160, OPUNC10G01220, OPUNC10G01680, OPUNC10G02250, OPUNC10G02670, OPUNC10G03760, OPUNC10G05230, OPUNC10G05430, OPUNC10G05770,
OPUNC10G05950, OPUNC10G08050, OPUNC10G08620, OPUNC10G09230, OPUNC10G09470, OPUNC10G13980, OPUNC10G14900, OPUNC10G15350, OPUNC10G15460, OPUNC10G16100, OPUNC10G16430, OPUNC10G16510, OPUNC10G16700, OPUNC10G16940, OPUNC10G18260, OPUNC11G00310, OPUNC11G00890, OPUNC11G01320, OPUNC11G01550, OPUNC11G02060, OPUNC11G02840, OPUNC11G03360, OPUNC11G03420, OPUNC11G03960, OPUNC11G04960,
OPUNC11G06110, OPUNC11G07250, OPUNC11G07830, OPUNC11G08110, OPUNC11G08440, OPUNC11G08580, OPUNC11G08750, OPUNC11G12770, OPUNC11G12890, OPUNC11G14550, OPUNC11G15910, OPUNC11G16080, OPUNC11G16140, OPUNC11G16800, OPUNC11G17100, OPUNC11G17130, OPUNC11G17250, OPUNC11G17420, OPUNC11G17810, OPUNC11G18300, OPUNC11G19200, OPUNC12G00370, OPUNC12G00910, OPUNC12G01350, OPUNC12G01570,
OPUNC12G01600, OPUNC12G03390, OPUNC12G04310, OPUNC12G04350, OPUNC12G04640, OPUNC12G05530, OPUNC12G05830, OPUNC12G08480, OPUNC12G08680, OPUNC12G09060, OPUNC12G09880, OPUNC12G10940, OPUNC12G11650, OPUNC12G11680, OPUNC12G11690, OPUNC12G12010, OPUNC12G12330, OPUNC12G12800, OPUNC12G14740, OPUNC12G14750, OPUNC12G15360, OPUNC12G17800, OPUNC12G18090, OPUNC12G18180, OPUNC12G18250,
OPUNC12G18270
